Guanine degradation in Burkholderia pseudomallei K96243

Class: Purine metabolism. Proteins placed by automatic annotation (unreviewed entries).

Sub-pathway: xanthine from guanine
Step 1 of 1: guanine deaminase (EC 3.5.4.3). Genes: guaD (BPSL2541, Q63RY0)
  guanine + H2O + H(+) = xanthine + NH4(+) [RHEA:14665]
